1,6-anhydro-N-acetylmuramate degradation in Brevibacterium casei S18

Class: Amino-sugar metabolism. Proteins placed by automatic annotation (unreviewed entries).

Member: anhydro-N-acetylmuramic acid kinase (EC 2.7.1.170). Genes: anmK (C272_15527, K9ACY7)
  1,6-anhydro-N-acetyl-beta-muramate + ATP + H2O = N-acetyl-D-muramate 6-phosphate + ADP + H(+) [RHEA:24952]
